Organism: Streptomyces lydicamycinicus. Proteins placed by automatic annotation (unreviewed entries).

Member: purine-nucleoside phosphorylase (EC 2.4.2.1). Genes: mtaP (TPA0598_05_03460, A0A0P4R8G8)
  a purine D-ribonucleoside + phosphate = a purine nucleobase + alpha-D-ribose 1-phosphate [RHEA:19805]
Member: purine-nucleoside phosphorylase (EC 2.4.2.1). Genes: punA (TPA0598_01_03790, A0A0P4QZW9)
  a purine 2'-deoxy-D-ribonucleoside + phosphate = a purine nucleobase + 2-deoxy-alpha-D-ribose 1-phosphate [RHEA:36431]

Pathway: purine nucleoside salvage (purine metabolism) in Streptomyces lydicamycinicus.
